A KEGG organism pathway
Organism: Sphingobacteriaceae bacterium GW460-11-11-14-LB5 (Prokaryotes > Bacteria > Bacteroidota > unclassified Sphingobacteriaceae)
The steps and any description are KEGG's general ones. This genome's genes are matched to them by orthology.

Reactions
  di-trans,poly-cis-Undecaprenyl diphosphate => di-trans,poly-cis-Undecaprenyl phosphate. di-trans,poly-cis-Undecaprenyl diphosphate + H2O <=> di-trans,poly-cis-Undecaprenyl phosphate + Orthophosphate (R05627, EC 3.6.1.27). Catalysed by undecaprenyl-diphosphatase: CA265_16150.
  UDP-N-acetyl-D-glucosamine + di-trans,poly-cis-Undecaprenyl phosphate => N-Acetyl-alpha-D-glucosaminyl-diphospho-ditrans,octacis-undecaprenol. UDP-N-acetyl-D-glucosamine + di-trans,poly-cis-Undecaprenyl phosphate <=> N-Acetyl-alpha-D-glucosaminyl-diphospho-ditrans,octacis-undecaprenol + UMP (R12859, EC 2.7.8.33). Catalysed by UDP-GlcNAc:undecaprenyl-phosphate/decaprenyl-phosphate GlcNAc-1-phosphate transferase: CA265_01855.
  N-Acetyl-alpha-D-glucosaminyl-diphospho-ditrans,octacis-undecaprenol + UDP-N-acetyl-D-mannosamine => N-Acetyl-beta-D-mannosaminyl-(1->4)-N-acetyl-alpha-D-glucosaminyl-diphospho-ditrans,octacis-undecaprenol. UDP-N-acetyl-D-mannosamine + N-Acetyl-alpha-D-glucosaminyl-diphospho-ditrans,octacis-undecaprenol <=> N-Acetyl-beta-D-mannosaminyl-(1->4)-N-acetyl-alpha-D-glucosaminyl-diphospho-ditrans,octacis-undecaprenol + UDP (R06129, EC 2.4.1.187). Catalysed by N-acetylglucosaminyldiphosphoundecaprenol N-acetyl-beta-D-mannosaminyltransferase: CA265_19220.

Name of this pathway: Teichoic acid biosynthesis - Sphingobacteriaceae bacterium GW460-11-11-14-LB5
KEGG pathway sbx00552
Class: Metabolism > Glycan biosynthesis and metabolism
